Histidine metabolism in Saccharophagus degradans 2 40
Subsystem of EMBL GEMs Saccharophagus degradans 2 40, a genome-scale metabolic model of Saccharophagus degradans 2 40. It holds 10 reactions and 11 genes.
The model file names no subsystems; reactions are grouped by the subsystem or pathway that their identifiers have in BiGG, VMH, KEGG or MetaCyc, so a group may be only a fragment of its pathway.

1. Phosphoribosylpyrophosphate synthetase (PRPPS), EC 2.7.6.1
   ATP + Alpha-D-Ribose 5-phosphate <=> AMP + H+ + 5-Phospho-alpha-D-ribose 1-diphosphate  (cytosol)
   Genes: WP_041324837.1

2. ATP phosphoribosyltransferase (ATPPRT), EC 2.4.2.17
   ATP + 5-Phospho-alpha-D-ribose 1-diphosphate => Diphosphate + 1-(5-Phosphoribosyl)-ATP  (cytosol)
   Genes: WP_011469642.1

3. Phosphoribosyl-ATP pyrophosphatase (PRATPP), EC 3.6.1.31
   H2O + 1-(5-Phosphoribosyl)-ATP => H+ + Diphosphate + 1-(5-Phosphoribosyl)-AMP  (cytosol)
   Genes: WP_011469696.1

4. Phosphoribosyl-AMP cyclohydrolase (PRAMPC), EC 3.5.4.19
   H2O + 1-(5-Phosphoribosyl)-AMP => 1-(5-Phosphoribosyl)-5-[(5-phosphoribosylamino)methylideneamino]imidazole-4-carboxamide  (cytosol)
   Genes: WP_011469695.1

5. 1-(5-phosphoribosyl)-5-[(5-phosphoribosylamino)methylideneamino)imidazole-4-carboxamide isomerase (PRMICI), EC 5.3.1.16
   1-(5-Phosphoribosyl)-5-[(5-phosphoribosylamino)methylideneamino]imidazole-4-carboxamide <=> 5-[(5-phospho-1-deoxyribulos-1-ylamino)methylideneamino]-1-(5-phosphoribosyl)imidazole-4-carboxamide  (cytosol)
   Genes: WP_011466974.1 or WP_011467291.1

6. Imidazole-glycerol-3-phosphate synthase (IG3PS), EC 4.1.3.-
   L-Glutamine + 5-[(5-phospho-1-deoxyribulos-1-ylamino)methylideneamino]-1-(5-phosphoribosyl)imidazole-4-carboxamide => 5-Amino-1-(5-Phospho-D-ribosyl)imidazole-4-carboxamide + D-erythro-1-(Imidazol-4-yl)glycerol 3-phosphate + L-Glutamate + H+  (cytosol)
   Genes: WP_011466973.1 and WP_011466975.1

7. Imidazoleglycerol-phosphate dehydratase (IGPDH), EC 4.2.1.19
   D-erythro-1-(Imidazol-4-yl)glycerol 3-phosphate => H2O + 3-(Imidazol-4-yl)-2-oxopropyl phosphate  (cytosol)
   Genes: WP_011466972.1

8. Histidinol-phosphate transaminase (HSTPT), EC 2.6.1.9
   L-Glutamate + 3-(Imidazol-4-yl)-2-oxopropyl phosphate => 2-Oxoglutarate + L-Histidinol phosphate  (cytosol)
   Genes: WP_011467494.1

9. Histidinol-phosphatase (HISTP), EC 3.1.3.15
   H2O + L-Histidinol phosphate => L-Histidinol + Phosphate  (cytosol)

10. Histidinol dehydrogenase (HISTD), EC 1.1.1.23
   H2O + L-Histidinol + 2 NAD+ => 3 H+ + L-Histidine + 2 NADH  (cytosol)
   Genes: WP_011469641.1

Genes: WP_011469642.1, WP_011469641.1, WP_011467494.1, WP_011466973.1, WP_011466975.1, WP_011466972.1, WP_011469695.1, WP_011469696.1, WP_011466974.1, WP_011467291.1, WP_041324837.1